Organism: Paenibacillus amylolyticus. Proteins placed by automatic annotation (unreviewed entries).

Member: coproporphyrinogen III oxidase (coproporphyrin-forming) (EC 1.3.3.15). Genes: hemY (EC604_11200, A0A5M9WSA0)
  coproporphyrinogen III + 3 O2 = coproporphyrin III + 3 H2O2 [RHEA:43436]
Member: coproporphyrin ferrochelatase (EC 4.99.1.9). Genes: cpfC (EC604_11195, A0A5M9WS61)
  Fe-coproporphyrin III + 2 H(+) = coproporphyrin III + Fe(2+) [RHEA:49572]

Pathway: protoheme biosynthesis (porphyrin-containing compound metabolism) in Paenibacillus amylolyticus.
